Organism: Macaca mulatta

Receptors in cell-cell communication lists:
[this ligand]: listed by ConnectomeDB2025; inferred from the human pair; PMID 31358854

Ligand: SLAMF7